Malonyl-CoA biosynthesis in Mycobacterium celatum

Class: Lipid metabolism. Proteins placed by automatic annotation (unreviewed entries).

Sub-pathway: malonyl-CoA from acetyl-CoA
Step 1 of 1: biotin carboxylase (EC 6.3.4.14). Genes: AWB95_20465 (A0A1X1RK10)
  N(6)-biotinyl-L-lysyl-[protein] + hydrogencarbonate + ATP = N(6)-carboxybiotinyl-L-lysyl-[protein] + ADP + phosphate + H(+) [RHEA:13501]
